A KEGG organism pathway
Organism: Aurantimicrobium photophilum (Prokaryotes > Bacteria > Actinomycetota > Aurantimicrobium)
Genes are placed on KEGG's reference pathway by orthology. The organism may not use every step.

Reactions
L-Tyrosine <=> 3-(4-Hydroxyphenyl)pyruvate. L-Tyrosine + 2-Oxoglutarate <=> 3-(4-Hydroxyphenyl)pyruvate + L-Glutamate (R00734, EC 2.6.1.1, 2.6.1.9). Catalysed by aspartate aminotransferase: AURMO_01478; histidinol-phosphate aminotransferase: AURMO_01555, AURMO_01030.
Prephenate => 3-(4-Hydroxyphenyl)pyruvate. Prephenate + NAD+ <=> 3-(4-Hydroxyphenyl)pyruvate + CO2 + NADH + H+ (R01728, EC 1.3.1.12). Catalysed by prephenate dehydrogenase: AURMO_00981.

This pathway is Novobiocin biosynthesis - Aurantimicrobium photophilum.
KEGG pathway aum00401
Class: Metabolism > Biosynthesis of other secondary metabolites
